Riboflavin biosynthesis in Jimgerdemannia flammicorona

Class: Cofactor biosynthesis. Proteins placed by automatic annotation (unreviewed entries).

Sub-pathway: 2-hydroxy-3-oxobutyl phosphate from D-ribulose 5-phosphate
Step 1 of 1: 3,4-dihydroxy-2-butanone-4-phosphate synthase (EC 4.1.99.12). Genes: BC938DRAFT_482326 (A0A433QWE1)
  D-ribulose 5-phosphate = (2S)-2-hydroxy-3-oxobutyl phosphate + formate + H(+) [RHEA:18457]

Sub-pathway: riboflavin from 2-hydroxy-3-oxobutyl phosphate and 5-amino-6-(D-ribitylamino)uracil
Step 1 of 2: 6,7-dimethyl-8-ribityllumazine synthase (EC 2.5.1.78). Genes: BC936DRAFT_143871 (A0A433DDC9), BC938DRAFT_481133 (A0A433QH22)
  (2S)-2-hydroxy-3-oxobutyl phosphate + 5-amino-6-(D-ribitylamino)uracil = 6,7-dimethyl-8-(1-D-ribityl)lumazine + phosphate + 2 H2O + H(+) [RHEA:26152]

Not placed at a step:
Other members. Genes: BC936DRAFT_146840 (A0A433D6N9)
